Organism: Drosophila melanogaster

Inferred computationally, by protein orthology, from the curated human pathway; names of forms and residue numbers follow that pathway's proteins.

Steps (the source gives no order; links and order are inferred where one step's product is used by another):

1. AHR:2xHSP90:AIP:PTGES3 binds TCDD
Inputs: AHR:2xHSP90AB1:AIP:PTGES3 + TCDD
Outputs: AHR:TCDD:2xHSP90AB1:AIP:PTGES3
Compartment: cytosol
Enzyme or catalyst: AHR:2xHSP90AB1:AIP:PTGES3, nuclear receptor activity (active unit: ss(11-848))
Where:
  AHR:2xHSP90AB1:AIP:PTGES3 = complex of 2 HSP90AB1 (Hsp83), ss(11-848), cPges (p23), Ghost homologue of AIP
  TCDD = 2,3,7,8-tetrachlorodibenzodioxine
  AHR:TCDD:2xHSP90AB1:AIP:PTGES3 = complex of AHR:2xHSP90AB1:AIP:PTGES3, TCDD
Evidence (PubMed): 12573486, 9447995, 11274138, 22759865, 7961644, 18540824
Next: step 2

2. AHR:TCDD:2xHSP90AB1:AIP:PTGES3 translocates from cytosol to nucleoplasm
Inputs: AHR:TCDD:2xHSP90AB1:AIP:PTGES3 [cytosol]
Outputs: AHR:TCDD:2xHSP90AB1:AIP:PTGES3 [nucleoplasm]
Enzyme or catalyst: AHR:TCDD:2xHSP90AB1:AIP:PTGES3 [cytosol], nuclear receptor activity (active unit: ss(11-848))
Evidence (PubMed): 11259606, 18540824

3. AHRR binds ARNT
Inputs: ss(1-701) + tgo(2-789)
Outputs: AHRR:ARNT
Compartment: nucleoplasm
Enzyme or catalyst: ss(1-701), DNA-binding transcription repressor activity, RNA polymerase II-specific
Where:
  AHRR:ARNT = complex of ss(1-701), tgo(2-789)
Evidence (PubMed): 18000031, 18848529, 17980155

4. AHR:TCDD binds ARNT
Inputs: tgo(2-789) + AHR:TCDD
Outputs: AHR:TCDD:ARNT
Compartment: nucleoplasm
Enzyme or catalyst: tgo(2-789), DNA-binding transcription activator activity, RNA polymerase II-specific
Where:
  AHR:TCDD = complex of ss(11-848), TCDD
  AHR:TCDD:ARNT = complex of tgo(2-789), AHR:TCDD
Evidence (PubMed): 10409767

Genes (4): Hsp83, p23, ss, tgo

Name of the pathway: Aryl hydrocarbon receptor signalling
Reactome R-DME-8937144; GO: xenobiotic metabolic process (GO:0006805)

Part of: Phase I - Functionalization of compounds

Evidence (PubMed): 16972786, 18540824, 18848529